D-erythroascorbate biosynthesis in Meyerozyma guilliermondii ATCC 6260

Class: Cofactor biosynthesis. Proteins placed by automatic annotation (unreviewed entries).

Sub-pathway: dehydro-D-arabinono-1,4-lactone from D-arabinose
Step 2 of 2: D-arabinono-1,4-lactone oxidase (EC 1.1.3.37). Genes: PGUG_01601 (A5DEA0)
  D-arabinono-1,4-lactone + O2 = dehydro-D-arabinono-1,4-lactone + H2O2 + H(+) [RHEA:23756]
